# Redox homeostasis > ascorbate-based redox regulation > ascorbate metabolism > L-galactose biosynthesis pathway > GDP-L-galactose phosphorylase (VTC2/5)

Organism: Phyllostachys edulis
Source: MapMan bin assignment (PLAZA 5.0)

Genes assigned to this bin (5):
- PH02Gene09463
- PH02Gene15663
- PH02Gene15847
- PH02Gene33372
- PH02Gene43474

Identifier: 10.5.6.1.5
Parent bin: Redox homeostasis > ascorbate-based redox regulation > ascorbate metabolism > L-galactose biosynthesis pathway
